# Tryptophan metabolism - Cystobacter fuscus
KEGG pathway cfus00380
Organism: Cystobacter fuscus (Prokaryotes > Bacteria > Myxococcota > Cystobacter)
Genes are placed on KEGG's reference pathway by orthology. The organism may not use every step.
Class: Metabolism > Amino acid metabolism

Reactions
L-Tryptophan => L-Formylkynurenine. L-Tryptophan + Oxygen <=> L-Formylkynurenine (R00678, EC 1.13.11.11). Catalysed by tryptophan 2,3-dioxygenase: CYFUS_000945, CYFUS_009720.
L-Formylkynurenine => L-Kynurenine. L-Formylkynurenine + H2O <=> Formate + L-Kynurenine (R01959, EC 3.5.1.9). Catalysed by arylformamidase: CYFUS_000072.
3-Hydroxy-L-kynurenine => 3-Hydroxyanthranilate. 3-Hydroxy-L-kynurenine + H2O <=> 3-Hydroxyanthranilate + L-Alanine (R02668, EC 3.7.1.3). Catalysed by kynureninase: CYFUS_000767.
5-Hydroxy-L-tryptophan => Serotonin. 5-Hydroxy-L-tryptophan <=> Serotonin + CO2 (R02701, EC 4.1.1.28). Catalysed by aromatic-L-amino-acid/L-tryptophan decarboxylase: CYFUS_008685, CYFUS_008887.
L-Tryptophan => Tryptamine. L-Tryptophan <=> Tryptamine + CO2 (R00685, EC 4.1.1.105, 4.1.1.28). Catalysed by aromatic-L-amino-acid/L-tryptophan decarboxylase: CYFUS_008685, CYFUS_008887.
3-Hydroxyanthranilate => Cinnavalininate. 2 3-Hydroxyanthranilate + 4 Oxygen <=> Cinnavalininate + 2 Superoxide + 2 Hydrogen peroxide + 2 H+ (R02670, EC 1.11.1.6). Catalysed by catalase: CYFUS_006980, CYFUS_007139, CYFUS_007996.
Indole-3-acetaldehyde => Indole-3-acetate. Indole-3-acetaldehyde + NAD+ + H2O <=> Indole-3-acetate + NADH + H+ (R02678, EC 1.2.1.3). Catalysed by aldehyde dehydrogenase (NAD+): CYFUS_000874, CYFUS_003329.
(Indol-3-yl)acetamide => Indole-3-acetate. (Indol-3-yl)acetamide + H2O <=> Indole-3-acetate + Ammonia (R03096, EC 3.5.1.4). Catalysed by amidase: CYFUS_003197, CYFUS_003650, CYFUS_003846.
3-Indoleacetonitrile => Indole-3-acetate. 3-Indoleacetonitrile + 2 H2O <=> Indole-3-acetate + Ammonia (R03093, EC 3.5.5.1). Catalysed by nitrilase: CYFUS_000174, CYFUS_005834, CYFUS_008412.
L-Formylkynurenine => Formylanthranilate. L-Formylkynurenine + H2O <=> Formylanthranilate + L-Alanine (R03936, EC 3.7.1.3). Catalysed by kynureninase: CYFUS_000767.
Formylanthranilate => Anthranilate. Formylanthranilate + H2O <=> Formate + Anthranilate (R00988, EC 3.5.1.9). Catalysed by arylformamidase: CYFUS_000072.
L-Kynurenine => Anthranilate. L-Kynurenine + H2O <=> Anthranilate + L-Alanine (R00987, EC 3.7.1.3). Catalysed by kynureninase: CYFUS_000767.
3-Hydroxykynurenamine => 4,8-Dihydroxyquinoline. 3-Hydroxykynurenamine + Oxygen <=> 4,8-Dihydroxyquinoline + Ammonia + Hydrogen peroxide (R04907, EC 1.4.3.4). Catalysed by monoamine oxidase: CYFUS_003186.
2-Oxoadipate => Glutaryl-CoA. 2-Oxoadipate + CoA + NAD+ <=> Glutaryl-CoA + CO2 + NADH + H+ (R01933, EC 1.2.1.-). Catalysed by dihydrolipoyl dehydrogenase: CYFUS_003754; 2-oxoglutarate dehydrogenase E2 component (dihydrolipoamide succinyltransferase): CYFUS_008455.
Crotonoyl-CoA => (S)-3-Hydroxybutanoyl-CoA. (S)-3-Hydroxybutanoyl-CoA <=> Crotonoyl-CoA + H2O (R03026, EC 4.2.1.17). Catalysed by 3-hydroxyacyl-CoA dehydrogenase / enoyl-CoA hydratase / 3-hydroxybutyryl-CoA epimerase: CYFUS_007160.
(S)-3-Hydroxybutanoyl-CoA => Acetoacetyl-CoA. (S)-3-Hydroxybutanoyl-CoA + NAD+ <=> Acetoacetyl-CoA + NADH + H+ (R01975, EC 1.1.1.35). Catalysed by 3-hydroxyacyl-CoA dehydrogenase / enoyl-CoA hydratase / 3-hydroxybutyryl-CoA epimerase: CYFUS_007160.
Acetoacetyl-CoA => Acetyl-CoA. 2 Acetyl-CoA <=> CoA + Acetoacetyl-CoA (R00238, EC 2.3.1.9). Catalysed by acetyl-CoA C-acetyltransferase: CYFUS_005057, CYFUS_009317.
5-Hydroxy-N-formylkynurenine => 5-Hydroxykynurenine. 5-Hydroxy-N-formylkynurenine + H2O <=> 5-Hydroxykynurenine + Formate (R04911, EC 3.5.1.9). Catalysed by arylformamidase: CYFUS_000072.
5-Hydroxykynurenine => 5-Hydroxykynurenamine. 5-Hydroxykynurenamine + CO2 <=> 5-Hydroxykynurenine (R04909, EC 4.1.1.28). Catalysed by aromatic-L-amino-acid/L-tryptophan decarboxylase: CYFUS_008685, CYFUS_008887.
5-Hydroxykynurenamine => 4,6-Dihydroxyquinoline. 5-Hydroxykynurenamine + H2O + Oxygen <=> 4,6-Dihydroxyquinoline + Ammonia + Hydrogen peroxide + H2O (R04908, EC 1.4.3.4). Catalysed by monoamine oxidase: CYFUS_003186.
Serotonin => 5-Hydroxyindoleacetaldehyde. Serotonin + H2O + Oxygen <=> 5-Hydroxyindoleacetaldehyde + Ammonia + Hydrogen peroxide (R02908, EC 1.4.3.4). Catalysed by monoamine oxidase: CYFUS_003186.
5-Hydroxyindoleacetaldehyde => 5-Hydroxyindoleacetate. 5-Hydroxyindoleacetaldehyde + NAD+ + H2O <=> 5-Hydroxyindoleacetate + H+ + NADH (R04903, EC 1.2.1.3). Catalysed by aldehyde dehydrogenase (NAD+): CYFUS_000874, CYFUS_003329.
Melatonin => 6-Hydroxymelatonin. Melatonin + [Reduced NADPH---hemoprotein reductase] + Oxygen <=> 6-Hydroxymelatonin + [Oxidized NADPH---hemoprotein reductase] + H2O (R03629, EC 1.14.14.1). Catalysed by cytochrome P450 / NADPH-cytochrome P450 reductase: CYFUS_003436, CYFUS_004514, CYFUS_009336.
Tryptamine => Indole-3-acetaldehyde. Tryptamine + H2O + Oxygen <=> Indole-3-acetaldehyde + Ammonia + Hydrogen peroxide (R02173, EC 1.4.3.4). Catalysed by monoamine oxidase: CYFUS_003186.
